# Ribosome - Sphingobium yanoikuyae
KEGG pathway sya03010
Organism: Sphingobium yanoikuyae (Prokaryotes > Bacteria > Alphaproteobacteria > Sphingobium)
Genes are placed on KEGG's reference pathway by orthology. The organism may not use every step.
Class: Genetic Information Processing > Translation

Genes:
- A6768_06875: 16S ribosomal RNA [K01977]
- A6768_10415: 16S ribosomal RNA [K01977]
- A6768_20350: 16S ribosomal RNA [K01977]
- A6768_20870: 16S ribosomal RNA [K01977]
- A6768_06890: 23S ribosomal RNA [K01980]
- A6768_10400: 23S ribosomal RNA [K01980]
- A6768_20335: 23S ribosomal RNA [K01980]
- A6768_20855: 23S ribosomal RNA [K01980]
- rrf (A6768_06895): 5S ribosomal RNA [K01985]
- rrf (A6768_10395): 5S ribosomal RNA [K01985]
- rrf (A6768_20330): 5S ribosomal RNA [K01985]
- rrf (A6768_20850): 5S ribosomal RNA [K01985]
- A6768_13635: 30S ribosomal protein S1 [K02945]
- rpsB (A6768_02535): 30S ribosomal protein S2 [K02967]
- A6768_18790: 30S ribosomal protein S3 [K02982]
- A6768_04280: 30S ribosomal protein S4 [K02986]
- A6768_18735: 30S ribosomal protein S5 [K02988]
- A6768_04650: 30S ribosomal protein S6 [K02990]
- A6768_18840: 30S ribosomal protein S7 [K02992]
- A6768_18750: 30S ribosomal protein S8 [K02994]
- A6768_01815: 30S ribosomal protein S9 [K02996]
- A6768_18825: 30S ribosomal protein S10 [K02946]
- A6768_18965: 30S ribosomal protein S11 [K02948]
- A6768_18845: 30S ribosomal protein S12 [K02950]
- A6768_18960: 30S ribosomal protein S13 [K02952]
- A6768_18755: 30S ribosomal protein S14 [K02954]
- A6768_02960: 30S ribosomal protein S15 [K02956]
- A6768_15695: 30S ribosomal protein S16 [K02959]
- A6768_18775: 30S ribosomal protein S17 [K02961]
- rpsR (A6768_04645): 30S ribosomal protein S18 [K02963]
- A6768_18800: 30S ribosomal protein S19 [K02965]
- A6768_25755: 30S ribosomal protein S20 [K02968]
- rpsU (A6768_18330): 30S ribosomal protein S21 [K02970]
- A6768_14745: 50S ribosomal protein L1 [K02863]
- A6768_18805: 50S ribosomal protein L2 [K02886]
- A6768_18820: 50S ribosomal protein L3 [K02906]
- A6768_18815: 50S ribosomal protein L4 [K02926]
- A6768_18760: 50S ribosomal protein L5 [K02931]
- A6768_18745: 50S ribosomal protein L6 [K02933]
- A6768_04640: 50S ribosomal protein L9 [K02939]
- A6768_00545: 50S ribosomal protein L10 [K02864]
- rplK (A6768_14740): 50S ribosomal protein L11 [K02867]
- A6768_00540: 50S ribosomal protein L7/L12 [K02935]
- A6768_01810: 50S ribosomal protein L13 [K02871]
- A6768_18770: 50S ribosomal protein L14 [K02874]
- A6768_18725: 50S ribosomal protein L15 [K02876]
- A6768_18785: 50S ribosomal protein L16 [K02878]
- A6768_18975: 50S ribosomal protein L17 [K02879]
- A6768_18740: 50S ribosomal protein L18 [K02881]
- A6768_15660: 50S ribosomal protein L19 [K02884]
- A6768_19885: 50S ribosomal protein L20 [K02887]
- rplU (A6768_14765): 50S ribosomal protein L21 [K02888]
- A6768_18795: 50S ribosomal protein L22 [K02890]
- A6768_18810: 50S ribosomal protein L23 [K02892]
- A6768_18765: 50S ribosomal protein L24 [K02895]
- A6768_09310: 50S ribosomal protein L25 [K02897]
- A6768_14770: 50S ribosomal protein L27 [K02899]
- A6768_00610: 50S ribosomal protein L28 [K02902]
- A6768_18780: 50S ribosomal protein L29 [K02904]
- A6768_18730: 50S ribosomal protein L30 [K02907]
- rpmE (A6768_02590): 50S ribosomal protein L31 [K02909]
- A6768_24245: 50S ribosomal protein L32 [K02911]
- rpmG (A6768_20040): 50S ribosomal protein L33 [K02913]
- A6768_24565: 50S ribosomal protein L34 [K02914]
- A6768_19880: 50S ribosomal protein L35 [K02916]
- A6768_25270: 50S ribosomal protein L36 [K02919]
